Ribosome 30S subunit in Shinella HZN7

Genome GCF_001652565.1 (Alphaproteobacteria); 21 of 21 orthologous groups present.

- RpsA, Ribosomal protein S1 (COG0539): shn_RS01375 (WP_064328837.1, 568 aa)
- RpsB, Ribosomal protein S2 (COG0052): shn_RS09380 (WP_064330154.1, 253 aa)
- RpsC, Ribosomal protein S3 (COG0092): shn_RS07535 (WP_064329856.1, 243 aa)
- RpsD, Ribosomal protein S4 or related protein (COG0522): shn_RS08620 (WP_064330024.1, 205 aa)
- RpsE, Ribosomal protein S5 (COG0098): shn_RS07590 (WP_023515494.1, 188 aa)
- RpsF, Ribosomal protein S6 (COG0360): shn_RS06305 (WP_023515802.1, 150 aa)
- RpsG, Ribosomal protein S7 (COG0049): shn_RS07485 (WP_023516514.1, 156 aa)
- RpsH, Ribosomal protein S8 (COG0096): shn_RS07575 (WP_064329860.1, 132 aa)
- RpsI, Ribosomal protein S9 (COG0103): shn_RS06780 (WP_064329731.1, 158 aa)
- RpsJ, Ribosomal protein S10 (COG0051): shn_RS07500 (WP_003507767.1, 102 aa)
- RpsK, Ribosomal protein S11 (COG0100): shn_RS07620 (WP_023513823.1, 129 aa)
- RpsL, Ribosomal protein S12 (COG0048): shn_RS07480 (WP_022719193.1, 123 aa)
- RpsM, Ribosomal protein S13 (COG0099): shn_RS07615 (WP_064329867.1, 122 aa)
- RpsN, Ribosomal protein S14 (COG0199): shn_RS07570 (WP_064329859.1, 101 aa)
- RpsO, Ribosomal protein S15P/S13E (COG0184): shn_RS01270 (WP_064328820.1, 89 aa)
- RpsP, Ribosomal protein S16 (COG0228): shn_RS18805 (WP_064331778.1, 121 aa)
- RpsQ, Ribosomal protein S17 (COG0186): shn_RS07550 (WP_024270442.1, 78 aa)
- RpsR, Ribosomal protein S18 (COG0238): shn_RS06300 (WP_023515801.1, 82 aa)
- RpsS, Ribosomal protein S19 (COG0185): shn_RS07525 (WP_023517272.1, 92 aa)
- RpsT, Ribosomal protein S20 (COG0268): shn_RS22400 (WP_023514010.1, 88 aa)
- RpsU, Ribosomal protein S21 (COG0828): shn_RS00675 (WP_064332379.1, 79 aa), shn_RS35060 (WP_024270893.1, 75 aa)
